A KEGG organism pathway
Organism: Flavobacterium keumense (Prokaryotes > Bacteria > Bacteroidota > Flavobacterium)
The steps and any description are KEGG's general ones. This genome's genes are matched to them by orthology.
Only part of this genome's gene assignments is listed here.

## Reactions
* (3S)-3-Hydroxyadipyl-CoA => 3-Oxoadipyl-CoA. (3S)-3-Hydroxyadipyl-CoA + NAD+ <=> 3-Oxoadipyl-CoA + NADH + H+ (R06941, EC 1.1.1.157). Catalysed by 3-hydroxybutyryl-CoA dehydrogenase: MG292_07835.
* Phenylpyruvate <=> L-Phenylalanine. L-Phenylalanine + 2-Oxoglutarate <=> Phenylpyruvate + L-Glutamate (R00694, EC 2.6.1.1, 2.6.1.9). Catalysed by aspartate aminotransferase: MG292_01110, MG292_11085; histidinol-phosphate aminotransferase: hisC (MG292_08675).

Name of this pathway: Phenylalanine metabolism - Flavobacterium keumense
KEGG pathway fke00360
Class: Metabolism > Amino acid metabolism
